Dimethylallyl diphosphate biosynthesis in Lutibacter agarilyticus

Class: Isoprenoid biosynthesis. Proteins placed by automatic annotation (unreviewed entries).

Other members. Genes: SAMN06265371_106111 (A0A238XKM9)
